# Glycolysis / Gluconeogenesis - Dietzia cinnamea
KEGG pathway dcd00010
Organism: Dietzia cinnamea (Prokaryotes > Bacteria > Actinomycetota > Dietzia)
Derived from the reference map by orthology, which does not show that the pathway is active here.
Only part of this genome's gene assignments is listed here.
Class: Metabolism > Carbohydrate metabolism

[Gluconeogenesis, oxaloacetate => fructose-6P (module M00003, complete in this genome)]
1. Oxaloacetate => Phosphoenolpyruvate. GTP + Oxaloacetate <=> GDP + Phosphoenolpyruvate + CO2 (R00431, EC 4.1.1.32). Catalysed by phosphoenolpyruvate carboxykinase (GTP): VYL96_14520. Alternatively: ITP + Oxaloacetate <=> IDP + Phosphoenolpyruvate + CO2 (R00726, EC 4.1.1.32). Catalysed by phosphoenolpyruvate carboxykinase (GTP): VYL96_14520.
2. Phosphoenolpyruvate <=> 2-Phospho-D-glycerate. 2-Phospho-D-glycerate <=> Phosphoenolpyruvate + H2O (R00658, EC 4.2.1.11). Catalysed by enolase 1/2/3: eno (VYL96_10635).
3. 2-Phospho-D-glycerate <=> 3-Phospho-D-glycerate. Reaction R01518.
4. 3-Phospho-D-glycerate <=> 3-Phospho-D-glyceroyl phosphate. Reaction R01512.
5. 3-Phospho-D-glyceroyl phosphate <=> D-Glyceraldehyde 3-phosphate. D-Glyceraldehyde 3-phosphate + Orthophosphate + NAD+ <=> 3-Phospho-D-glyceroyl phosphate + NADH + H+ (R01061, EC 1.2.1.12). Catalysed by glyceraldehyde 3-phosphate dehydrogenase (phosphorylating): gap (VYL96_08175).
6. D-Glyceraldehyde 3-phosphate <=> Glycerone phosphate (R01015, EC 5.3.1.1). Catalysed by triosephosphate isomerase (TIM): tpiA (VYL96_08165).
7. Glycerone phosphate + D-Glyceraldehyde 3-phosphate <=> D-Fructose 1,6-bisphosphate. D-Fructose 1,6-bisphosphate <=> Glycerone phosphate + D-Glyceraldehyde 3-phosphate (R01068, EC 4.1.2.13). Catalysed by fructose-bisphosphate aldolase, class II: fbaA (VYL96_13950).
8. D-Fructose 1,6-bisphosphate => D-Fructose 6-phosphate. D-Fructose 1,6-bisphosphate + H2O <=> D-Fructose 6-phosphate + Orthophosphate (R00762, EC 3.1.3.11). Catalysed by fructose-1,6-bisphosphatase II: glpX (VYL96_10200).

[Glycolysis (Embden-Meyerhof pathway), glucose => pyruvate (module M00001, complete in this genome)]
1. alpha-D-Glucose => alpha-D-Glucose 6-phosphate. Reaction R01786 or R02189 or R09085.
2. alpha-D-Glucose 6-phosphate <=> D-Fructose 6-phosphate (R13199, EC 5.3.1.9). Catalysed by glucose-6-phosphate isomerase: pgi (VYL96_11390).
3. D-Fructose 6-phosphate => D-Fructose 1,6-bisphosphate. Reaction R00756 or R05805.
4. D-Fructose 1,6-bisphosphate <=> Glycerone phosphate + D-Glyceraldehyde 3-phosphate. Reaction R01068 (fbaA), as in step 7 of module M00003.
5. Glycerone phosphate <=> D-Glyceraldehyde 3-phosphate. Reaction R01015 (tpiA), as in step 6 of module M00003.
6. D-Glyceraldehyde 3-phosphate <=> 3-Phospho-D-glyceroyl phosphate. Reaction R01061 (gap), as in step 5 of module M00003.
7. 3-Phospho-D-glyceroyl phosphate <=> 3-Phospho-D-glycerate. Reaction R01512.
8. 3-Phospho-D-glycerate <=> 2-Phospho-D-glycerate. Reaction R01518.
9. 2-Phospho-D-glycerate <=> Phosphoenolpyruvate. Reaction R00658 (eno), as in step 2 of module M00003.
10. Phosphoenolpyruvate => Pyruvate. ATP + Pyruvate <=> ADP + Phosphoenolpyruvate (R00200, EC 2.7.1.40). Catalysed by pyruvate kinase: pyk (VYL96_06765).

[Pyruvate oxidation, pyruvate => acetyl-CoA (module M00307, complete in this genome)]
1. Pyruvate + Thiamin diphosphate => 2-(alpha-Hydroxyethyl)thiamine diphosphate. Pyruvate + Thiamin diphosphate <=> 2-(alpha-Hydroxyethyl)thiamine diphosphate + CO2 (R00014, EC 1.2.4.1). Catalysed by pyruvate dehydrogenase E1 component: aceE (VYL96_05870).
2. 2-(alpha-Hydroxyethyl)thiamine diphosphate + Enzyme N6-(lipoyl)lysine <=> [Dihydrolipoyllysine-residue acetyltransferase] S-acetyldihydrolipoyllysine + Thiamin diphosphate (R03270, EC 1.2.4.1). Catalysed by pyruvate dehydrogenase E1 component: aceE.
3. [Dihydrolipoyllysine-residue acetyltransferase] S-acetyldihydrolipoyllysine <=> Acetyl-CoA + Enzyme N6-(dihydrolipoyl)lysine. Acetyl-CoA + Enzyme N6-(dihydrolipoyl)lysine <=> CoA + [Dihydrolipoyllysine-residue acetyltransferase] S-acetyldihydrolipoyllysine (R02569, EC 2.3.1.12). Catalysed by pyruvate dehydrogenase E2 component (dihydrolipoyllysine-residue acetyltransferase): sucB (VYL96_06025).
  Alternative to steps 1-3: Pyruvate => Acetyl-CoA. Pyruvate + CoA + NAD+ <=> Acetyl-CoA + CO2 + NADH + H+ (R00209, EC 1.2.1.104). Catalysed by pyruvate dehydrogenase E1 component: aceE; dihydrolipoyl dehydrogenase: lpdA (VYL96_13550); pyruvate dehydrogenase E2 component (dihydrolipoyllysine-residue acetyltransferase): sucB.
4. Enzyme N6-(dihydrolipoyl)lysine <=> Enzyme N6-(lipoyl)lysine. Enzyme N6-(dihydrolipoyl)lysine + NAD+ <=> Enzyme N6-(lipoyl)lysine + NADH + H+ (R07618, EC 1.8.1.4). Catalysed by dihydrolipoyl dehydrogenase: lpdA.

[Further reactions]
  alpha-D-Glucose 6-phosphate <=> beta-D-Glucose 6-phosphate (R02739, EC 5.3.1.9). Catalysed by glucose-6-phosphate isomerase: pgi.
  alpha-D-Glucose 6-phosphate <=> beta-D-Fructose 6-phosphate (R02740, EC 5.3.1.9). Catalysed by glucose-6-phosphate isomerase: pgi.
  Ethanol <=> Acetaldehyde. Ethanol + NADP+ <=> Acetaldehyde + NADPH + H+ (R00746, EC 1.1.1.2). Catalysed by alcohol dehydrogenase (NADP+): VYL96_00910.

[Modules complete in this genome]
  Glycolysis, core module involving three-carbon compounds (M00002)
  Gluconeogenesis, oxaloacetate => fructose-6P (M00003)
  Glycolysis (Embden-Meyerhof pathway), glucose => pyruvate (M00001)
  Pyruvate oxidation, pyruvate => acetyl-CoA (M00307)
